A KEGG organism pathway
Organism: Fructilactobacillus ixorae (Prokaryotes > Bacteria > Bacilli > Fructilactobacillus)
Genes are placed on KEGG's reference pathway by orthology. The organism may not use every step.

Genes
- M8332_02930: amino acid racemase [K01779; EC 5.1.1.13]

Compounds on the reference map, across all species
L-Serine; Viomycin; Bleomycin B2; Microcystin LR; Gramicidin S; Pristinamycin IA; Mycosubtilin; Tyrocidine; Fengycin; Surfactin; Lichenysin D; Iturin A; Bacillomycin D; Syringomycin; Bacitracin A; Aminomalonyl-[acp]; Colibactin

Name of this pathway: Nonribosomal peptide structures - Fructilactobacillus ixorae
KEGG pathway fix01054
Class: Metabolism > Metabolism of terpenoids and polyketides
